# alpha-Linolenic acid metabolism - Escherichia coli BL21(DE3)
KEGG pathway ebl00592
Organism: Escherichia coli BL21(DE3) (Prokaryotes > Bacteria > Enterobacteria > Escherichia)
Derived from the reference map by orthology, which does not show that the pathway is active here.
Class: Metabolism > Lipid metabolism

[Reactions]
  3-Oxo-OPC8-CoA => OPC6-CoA. OPC6-CoA + Acetyl-CoA <=> CoA + 3-Oxo-OPC8-CoA (R07891, EC 2.3.1.16). Catalysed by acetyl-CoA acyltransferase: fadI (ECD_02266), fadA (ECD_03736).
  3-Oxo-OPC6-CoA => OPC4-CoA. OPC4-CoA + Acetyl-CoA <=> CoA + 3-Oxo-OPC6-CoA (R07895, EC 2.3.1.16). Catalysed by acetyl-CoA acyltransferase: fadI, fadA.
  3-Oxo-OPC4-CoA => (+)-7-Isojasmonic acid CoA. (+)-7-Isojasmonic acid CoA + Acetyl-CoA <=> CoA + 3-Oxo-OPC4-CoA (R07899, EC 2.3.1.16). Catalysed by acetyl-CoA acyltransferase: fadI, fadA.
  Phosphatidylcholine => (9Z,12Z,15Z)-Octadecatrienoic acid. Phosphatidylcholine + H2O <=> 1-Acyl-sn-glycero-3-phosphocholine + (9Z,12Z,15Z)-Octadecatrienoic acid (R07859, EC 3.1.1.4). Catalysed by phospholipase A1/A2: pldA (ECD_03700).
  Phosphatidylcholine => (9Z,12Z,15Z)-Octadecatrienoic acid. Phosphatidylcholine + H2O <=> 2-Acyl-sn-glycero-3-phosphocholine + (9Z,12Z,15Z)-Octadecatrienoic acid (R07860, EC 3.1.1.32). Catalysed by phospholipase A1/A2: pldA.
